# Nicotinate and nicotinamide metabolism - Weissella koreensis
KEGG pathway wko00760
Organism: Weissella koreensis (Prokaryotes > Bacteria > Bacilli > Weissella)
Projected from a reference pathway through KEGG orthologs, so not all of it need apply to this organism.
Class: Metabolism > Metabolism of cofactors and vitamins

## Reactions
Nicotinate D-ribonucleotide <=> Deamino-NAD+. ATP + Nicotinate D-ribonucleotide <=> Diphosphate + Deamino-NAD+ (R03005, EC 2.7.7.18). Catalysed by nicotinate-nucleotide adenylyltransferase: nadD (WKK_05270).
Deamino-NAD+ => NAD+. ATP + Deamino-NAD+ + Ammonia <=> AMP + Diphosphate + NAD+ (R00189, EC 6.3.1.5). Catalysed by NAD+ synthase: nadE (WKK_03205).
Nicotinate D-ribonucleotide <=> Nicotinate. Nicotinate D-ribonucleotide + Diphosphate + ADP + Orthophosphate <=> Nicotinate + 5-Phospho-alpha-D-ribose 1-diphosphate + ATP + H2O + H+ (R01724, EC 6.3.4.21). Catalysed by nicotinate phosphoribosyltransferase: WKK_03210.
Nicotinate D-ribonucleoside <=> Nicotinate. Nicotinate D-ribonucleoside + Orthophosphate <=> Nicotinate + alpha-D-Ribose 1-phosphate + H+ (R02295, EC 2.4.2.1). Catalysed by purine-nucleoside phosphorylase: WKK_04250.
Nicotinamide D-ribonucleotide <=> NAD+. ATP + Nicotinamide D-ribonucleotide <=> Diphosphate + NAD+ (R00137, EC 2.7.7.18). Catalysed by nicotinate-nucleotide adenylyltransferase: nadD.
NAD+ => NADP+. ATP + NAD+ <=> ADP + NADP+ (R00104, EC 2.7.1.23). Catalysed by NAD+ kinase: ppnK (WKK_01530).
Nicotinamide D-ribonucleotide => Nicotinate D-ribonucleotide. Nicotinamide D-ribonucleotide + H2O <=> Nicotinate D-ribonucleotide + Ammonia (R02322, EC 3.5.1.42). Catalysed by nicotinamide-nucleotide amidase: WKK_05845.
Nicotinamide-beta-riboside <=> Nicotinamide. Nicotinamide-beta-riboside + Orthophosphate <=> Nicotinamide + alpha-D-Ribose 1-phosphate (R02294, EC 2.4.2.1). Catalysed by purine-nucleoside phosphorylase: WKK_04250.
